Organism: Streptococcus australis ATCC 700641. Proteins placed by automatic annotation (unreviewed entries).

Member: phosphatidylglycerol--prolipoprotein diacylglyceryl transferase (EC 2.5.1.145). Genes: lgt (HMPREF9421_1000, E7SBU1)
  L-cysteinyl-[prolipoprotein] + a 1,2-diacyl-sn-glycero-3-phospho-(1'-sn-glycerol) = an S-1,2-diacyl-sn-glyceryl-L-cysteinyl-[prolipoprotein] + sn-glycerol 1-phosphate + H(+) [RHEA:56712]

Pathway: lipoprotein biosynthesis (diacylglyceryl transfer) (protein modification) in Streptococcus australis ATCC 700641.
